Secondary metabolism

Organism: Oryza glumaepatula
Source: Plant Reactome R-OGU-2744344; GO: secondary metabolite biosynthetic process (GO:0044550)

Inferred computationally, by protein orthology, from the curated rice pathway; names of forms and residue numbers follow that pathway's proteins.

Parent pathway: Metabolism and regulation
Contains the pathways:
- 13-LOX and 13-HPL pathway
- Anthocyanin biosynthesis (delphinidin 3-O-glucoside)
- Anthocyanin biosynthesis (pelargonidin 3-O-glucoside, cyanidin 3-O-glucoside)
- Capsidiol biosynthesis
- Carotenoid biosynthesis
- Divinyl ether biosynthesis II (13-LOX)
- Ent-kaurene biosynthesis
- Flavonoid biosynthesis
- Galactosylcyclitol biosynthesis
- Gentiodelphin biosynthesis
- Geranylgeranyldiphosphate biosynthesis II (plastidic)
- Hydroxycinnamic acid serotonin amides biosynthesis
- Kievitone biosynthesis
- Lactucaxanthin biosynthesis
- Leucodelphinidin biosynthesis
- Leucopelargonidin and leucocyanidin biosynthesis
- Linear furanocoumarin biosynthesis
- Lycopene catabolism
- Maackiain biosynthesis
- Medicarpin biosynthesis
- Mevalonate pathway
- Momilactone biosynthesis
- Monoterpene biosynthesis
- Myo-inositol biosynthesis
- Oleoresin monoterpene volatiles biosynthesis
- Oryzalexin A-F biosynthesis
- Oryzalexin S biosynthesis
- Oryzalide A biosynthesis
- Phaseic acid biosynthesis
- Phenylpropanoid biosynthesis, initial reactions
- Phenylpropanoid biosynthesis
- Phytic acid biosynthesis
- Phytocassane biosynthesis
- Phytyl-PP biosynthesis
- Pinobanksin biosynthesis
- Polyisoprenoid biosynthesis
- Resveratrol biosynthesis
- Salicylate biosynthesis
- Secologanin and strictosidine biosynthesis
- Sterol biosynthesis
- Suberin biosynthesis
- Tricin biosynthesis
- UDP-N-acetylgalactosamine biosynthesis
- Wighteone and luteone biosynthesis

Genes (sub-pathways included) (130): OGLUM01G00250, OGLUM01G00450, OGLUM01G00470, OGLUM01G00580, OGLUM01G00750, OGLUM01G17060, OGLUM01G18100, OGLUM01G27820, OGLUM01G31880, OGLUM01G32910, OGLUM01G34270, OGLUM01G36570, OGLUM02G00640, OGLUM02G06670, OGLUM02G06890, OGLUM02G07210, OGLUM02G12090, OGLUM02G14270, OGLUM02G16190, OGLUM02G16270, OGLUM02G18910, OGLUM02G21310, OGLUM02G21500, OGLUM02G21510, OGLUM02G21550, OGLUM02G23720, OGLUM02G25090, OGLUM02G25110, OGLUM02G25120, OGLUM02G25130, OGLUM02G29500, OGLUM02G29950, OGLUM02G31020, OGLUM02G32950, OGLUM02G38650, OGLUM03G00970, OGLUM03G01430, OGLUM03G02780, OGLUM03G03890, OGLUM03G05840, OGLUM03G06640, OGLUM03G06840, OGLUM03G09470, OGLUM03G11480, OGLUM03G16340, OGLUM03G22930, OGLUM03G25370, OGLUM03G32240, OGLUM03G34020, OGLUM03G37760, OGLUM03G38850, OGLUM04G00030, OGLUM04G02490, OGLUM04G02570, OGLUM04G02590, OGLUM04G08590, OGLUM04G09570, OGLUM04G13900, OGLUM04G14060, OGLUM04G17700, OGLUM04G18880, OGLUM04G18890, OGLUM04G28330, OGLUM05G11580, OGLUM05G12380, OGLUM05G17450, OGLUM05G17600, OGLUM05G18320, OGLUM05G22560, OGLUM05G23610, OGLUM05G28730, OGLUM06G04620, OGLUM06G22550, OGLUM06G22730, OGLUM06G29570, OGLUM07G05830, OGLUM07G06140, OGLUM07G06450, OGLUM07G06530, OGLUM07G06970, OGLUM07G11900, OGLUM07G12650, OGLUM07G15340, OGLUM07G17310, OGLUM07G17330, OGLUM07G17440, OGLUM07G18820, OGLUM07G21600, OGLUM07G21920, OGLUM08G02050, OGLUM08G02550, OGLUM08G02560, OGLUM08G03490, OGLUM08G04830, OGLUM08G08270, OGLUM08G11290, OGLUM08G16990, OGLUM08G17040, OGLUM08G21200, OGLUM08G21220, OGLUM08G21500, OGLUM08G23740, OGLUM09G02820, OGLUM09G08600, OGLUM09G10840, OGLUM09G12910, OGLUM09G13210, OGLUM09G15310, OGLUM09G15570, OGLUM09G17210, OGLUM09G17370, OGLUM09G20600, OGLUM10G00210, OGLUM10G05410, OGLUM10G05490, OGLUM10G05860, OGLUM10G08040, OGLUM10G08920, OGLUM10G15400, OGLUM10G17650, OGLUM10G19600, OGLUM11G09340, OGLUM11G15080, OGLUM11G23080, OGLUM12G02460, OGLUM12G05620, OGLUM12G09520, OGLUM12G14170, OGLUM12G20380, OGLUM12G22030